Caffeine in neurons
Pan troglodytes pathway, WikiPathways WP5602
This pathway was inferred from Homo sapiens pathway WP5602.gpml (WP5602_r141493) with a 100.0% conversion rate.
Classified as: caffeine metabolic pathway; caffeine drug pathway; central nervous system neuron; neuron

Caffeine acts as a competitive antagonist at adenosine receptors -- particularly the A₁ and A₂A subtypes -- thereby promoting wakefulness and modifying the activity of key neurotransmitters, including dopamine, epinephrine, norepinephrine, and serotonin, within the central nervous system.  Inspired by Figure 1 in Kumar and Lipshultz, 2019.

Interactions (the order is not curated; it follows the arrows of the diagram):
1. Adenosine binds (ADRA1A, ADRA1B, ADRA1D)
2. (ADRA1A, ADRA1B, ADRA1D) stimulates Sleep
3. (ADRA1A, ADRA1B, ADRA1D) -| (Arousal, GABA, Neurotransmitter release, Signal transmission)
4. Caffeine binds (ADRA1A, ADRA1B, ADRA1D)
5. (ADRA1A, ADRA1B, ADRA1D) -| Sleep
6. (ADRA1A, ADRA1B, ADRA1D) stimulates (Arousal, GABA, Neurotransmitter release, Signal transmission)
7. Adenosine binds ADORA2A
8. ADORA2A stimulates Sleep
9. ADORA2A -| (Arousal, GABA, Neurotransmitter release, Signal transmission)
10. Caffeine binds ADORA2A
11. ADORA2A -| Sleep
12. ADORA2A stimulates (Arousal, GABA, Neurotransmitter release, Signal transmission)
13. Add caffeine -> Add caffeine

Also drawn, without a connecting line: NT [vesicle]; NT

Genes and proteins (4): ADRA1A, ADRA1B, ADRA1D, ADORA2A

Metabolites: NT, GABA, Adenosine, Caffeine

Linked pathways: Blood vessels; Neurons; Myocytes
Diagram labels: Mechanism of action of caffeine on:; Presynaptic neuron; A2A; Postsynaptic neuron
Notes on components:
- ADRA1A: "A1" in source
- ADRA1B: "A1" in source
- ADRA1D: "A1" in source
- ADORA2A: "A3" in source
References:
- Kumar VHS et al. (2019) Caffeine and Clinical Outcomes in Premature Neonates. Children (Basel). PMID 31653108